Regulon: HL.SW.v1.0.G035642 targets (part 2 of 3)
Species: Humulus lupulus
Database: PlantRegMap
Method: promoter scan with the factor's binding motif, no further support

Genes with the motif in their promoter, continued:
HL.SW.v1.0.G036152, HL.SW.v1.0.G044316, HL.SW.v1.0.G027028, HL.SW.v1.0.G002028, HL.SW.v1.0.G035607, HL.SW.v1.0.G001746, HL.SW.v1.0.G011244, HL.SW.v1.0.G008924, HL.SW.v1.0.G044934, HL.SW.v1.0.G045388, HL.SW.v1.0.G044070, HL.SW.v1.0.G045473, HL.SW.v1.0.G044604, HL.SW.v1.0.G024128, HL.SW.v1.0.G045616, HL.SW.v1.0.G007548, HL.SW.v1.0.G000624, HL.SW.v1.0.G038498, HL.SW.v1.0.G019512, HL.SW.v1.0.G022847, HL.SW.v1.0.G012015, HL.SW.v1.0.G036181, HL.SW.v1.0.G035764, HL.SW.v1.0.G001320, HL.SW.v1.0.G025967,
HL.SW.v1.0.G010676, HL.SW.v1.0.G005872, HL.SW.v1.0.G032340, HL.SW.v1.0.G015996, HL.SW.v1.0.G020758, HL.SW.v1.0.G045331, HL.SW.v1.0.G038553, HL.SW.v1.0.G021719, HL.SW.v1.0.G045888, HL.SW.v1.0.G014911, HL.SW.v1.0.G023909, HL.SW.v1.0.G033858, HL.SW.v1.0.G007875, HL.SW.v1.0.G025139, HL.SW.v1.0.G032739, HL.SW.v1.0.G005800, HL.SW.v1.0.G010023, HL.SW.v1.0.G038368, HL.SW.v1.0.G042041, HL.SW.v1.0.G026793, HL.SW.v1.0.G041998, HL.SW.v1.0.G015598, HL.SW.v1.0.G045863, HL.SW.v1.0.G039855, HL.SW.v1.0.G015914,
HL.SW.v1.0.G023035, HL.SW.v1.0.G020294, HL.SW.v1.0.G018406, HL.SW.v1.0.G013629, HL.SW.v1.0.G041367, HL.SW.v1.0.G021157, HL.SW.v1.0.G038289, HL.SW.v1.0.G033769, HL.SW.v1.0.G002987, HL.SW.v1.0.G028805, HL.SW.v1.0.G013933, HL.SW.v1.0.G012444, HL.SW.v1.0.G017508, HL.SW.v1.0.G026138, HL.SW.v1.0.G026957, HL.SW.v1.0.G013463, HL.SW.v1.0.G015174, HL.SW.v1.0.G043171, HL.SW.v1.0.G042019, HL.SW.v1.0.G033479, HL.SW.v1.0.G035998, HL.SW.v1.0.G026380, HL.SW.v1.0.G043209, HL.SW.v1.0.G040803, HL.SW.v1.0.G009250,
HL.SW.v1.0.G025473, HL.SW.v1.0.G021799, HL.SW.v1.0.G025267, HL.SW.v1.0.G017686, HL.SW.v1.0.G035256, HL.SW.v1.0.G037104, HL.SW.v1.0.G018527, HL.SW.v1.0.G037682, HL.SW.v1.0.G038154, HL.SW.v1.0.G002943, HL.SW.v1.0.G020991, HL.SW.v1.0.G029873, HL.SW.v1.0.G001224, HL.SW.v1.0.G020740, HL.SW.v1.0.G041007, HL.SW.v1.0.G027399, HL.SW.v1.0.G008079, HL.SW.v1.0.G021207, HL.SW.v1.0.G041508, HL.SW.v1.0.G014430, HL.SW.v1.0.G034644, HL.SW.v1.0.G029775, HL.SW.v1.0.G022063, HL.SW.v1.0.G008816, HL.SW.v1.0.G032777,
HL.SW.v1.0.G006044, HL.SW.v1.0.G027987, HL.SW.v1.0.G041049, HL.SW.v1.0.G040643, HL.SW.v1.0.G020408, HL.SW.v1.0.G009662, HL.SW.v1.0.G014465, HL.SW.v1.0.G018211, HL.SW.v1.0.G014361, HL.SW.v1.0.G007084, HL.SW.v1.0.G022199, HL.SW.v1.0.G006798, HL.SW.v1.0.G046221, HL.SW.v1.0.G032367, HL.SW.v1.0.G034657, HL.SW.v1.0.G032469, HL.SW.v1.0.G034901, HL.SW.v1.0.G027242, HL.SW.v1.0.G017254, HL.SW.v1.0.G044443, HL.SW.v1.0.G042470, HL.SW.v1.0.G000442, HL.SW.v1.0.G002616, HL.SW.v1.0.G026179, HL.SW.v1.0.G018616,
HL.SW.v1.0.G014616, HL.SW.v1.0.G040590, HL.SW.v1.0.G037583, HL.SW.v1.0.G016454, HL.SW.v1.0.G008237, HL.SW.v1.0.G006355, HL.SW.v1.0.G046734, HL.SW.v1.0.G042844, HL.SW.v1.0.G005728, HL.SW.v1.0.G024278, HL.SW.v1.0.G008128, HL.SW.v1.0.G044153, HL.SW.v1.0.G001098, HL.SW.v1.0.G033254, HL.SW.v1.0.G036658, HL.SW.v1.0.G009415, HL.SW.v1.0.G014256, HL.SW.v1.0.G014810, HL.SW.v1.0.G041977, HL.SW.v1.0.G002088, HL.SW.v1.0.G025716, HL.SW.v1.0.G042723, HL.SW.v1.0.G042169, HL.SW.v1.0.G023139, HL.SW.v1.0.G007493,
HL.SW.v1.0.G027949, HL.SW.v1.0.G042645, HL.SW.v1.0.G005057, HL.SW.v1.0.G034172, HL.SW.v1.0.G037900, HL.SW.v1.0.G028003, HL.SW.v1.0.G034591, HL.SW.v1.0.G008629, HL.SW.v1.0.G046246, HL.SW.v1.0.G007973, HL.SW.v1.0.G002867, HL.SW.v1.0.G004336, HL.SW.v1.0.G031331, HL.SW.v1.0.G007263, HL.SW.v1.0.G012922, HL.SW.v1.0.G038792, HL.SW.v1.0.G038363, HL.SW.v1.0.G032716, HL.SW.v1.0.G039285, HL.SW.v1.0.G033661, HL.SW.v1.0.G029689, HL.SW.v1.0.G034651, HL.SW.v1.0.G019694, HL.SW.v1.0.G036015, HL.SW.v1.0.G036610,
HL.SW.v1.0.G016534, HL.SW.v1.0.G011419, HL.SW.v1.0.G010807, HL.SW.v1.0.G021754, HL.SW.v1.0.G016449, HL.SW.v1.0.G011270, HL.SW.v1.0.G013546, HL.SW.v1.0.G036446, HL.SW.v1.0.G014375, HL.SW.v1.0.G025603, HL.SW.v1.0.G034682, HL.SW.v1.0.G013108, HL.SW.v1.0.G011162, HL.SW.v1.0.G011446, HL.SW.v1.0.G006632, HL.SW.v1.0.G031255, HL.SW.v1.0.G029927, HL.SW.v1.0.G046094, HL.SW.v1.0.G020999, HL.SW.v1.0.G012435, HL.SW.v1.0.G017593, HL.SW.v1.0.G014687, HL.SW.v1.0.G021084, HL.SW.v1.0.G040805, HL.SW.v1.0.G015888,
HL.SW.v1.0.G003156, HL.SW.v1.0.G022075, HL.SW.v1.0.G043905, HL.SW.v1.0.G002822, HL.SW.v1.0.G007357, HL.SW.v1.0.G016334, HL.SW.v1.0.G038760, HL.SW.v1.0.G033964, HL.SW.v1.0.G040837, HL.SW.v1.0.G032346, HL.SW.v1.0.G018813, HL.SW.v1.0.G007473, HL.SW.v1.0.G039744, HL.SW.v1.0.G006901, HL.SW.v1.0.G031511, HL.SW.v1.0.G016427, HL.SW.v1.0.G026136, HL.SW.v1.0.G012451, HL.SW.v1.0.G043329, HL.SW.v1.0.G043526, HL.SW.v1.0.G016254, HL.SW.v1.0.G039055, HL.SW.v1.0.G009039, HL.SW.v1.0.G013489, HL.SW.v1.0.G004969,
HL.SW.v1.0.G043889, HL.SW.v1.0.G023140, HL.SW.v1.0.G027802, HL.SW.v1.0.G015545, HL.SW.v1.0.G019984, HL.SW.v1.0.G043796, HL.SW.v1.0.G002698, HL.SW.v1.0.G003374, HL.SW.v1.0.G027924, HL.SW.v1.0.G023560, HL.SW.v1.0.G003714, HL.SW.v1.0.G040170, HL.SW.v1.0.G020733, HL.SW.v1.0.G013616, HL.SW.v1.0.G008257, HL.SW.v1.0.G012903, HL.SW.v1.0.G002480, HL.SW.v1.0.G010124, HL.SW.v1.0.G039995, HL.SW.v1.0.G030868, HL.SW.v1.0.G007255, HL.SW.v1.0.G027893, HL.SW.v1.0.G043992, HL.SW.v1.0.G017191, HL.SW.v1.0.G025058,
HL.SW.v1.0.G041929, HL.SW.v1.0.G026294, HL.SW.v1.0.G029274, HL.SW.v1.0.G013223, HL.SW.v1.0.G025840, HL.SW.v1.0.G020812, HL.SW.v1.0.G018459, HL.SW.v1.0.G020108, HL.SW.v1.0.G027131, HL.SW.v1.0.G014140, HL.SW.v1.0.G038961, HL.SW.v1.0.G014196, HL.SW.v1.0.G013469, HL.SW.v1.0.G009210, HL.SW.v1.0.G019111, HL.SW.v1.0.G033699, HL.SW.v1.0.G021924, HL.SW.v1.0.G006793, HL.SW.v1.0.G017575, HL.SW.v1.0.G006130, HL.SW.v1.0.G033277, HL.SW.v1.0.G035871, HL.SW.v1.0.G035826, HL.SW.v1.0.G001884, HL.SW.v1.0.G045794,
HL.SW.v1.0.G035533, HL.SW.v1.0.G034737, HL.SW.v1.0.G013725, HL.SW.v1.0.G029564, HL.SW.v1.0.G016829, HL.SW.v1.0.G024306, HL.SW.v1.0.G028195, HL.SW.v1.0.G018765, HL.SW.v1.0.G045633, HL.SW.v1.0.G022340, HL.SW.v1.0.G041928, HL.SW.v1.0.G008974, HL.SW.v1.0.G017561, HL.SW.v1.0.G038941, HL.SW.v1.0.G003267, HL.SW.v1.0.G020139, HL.SW.v1.0.G015206, HL.SW.v1.0.G037133, HL.SW.v1.0.G016888, HL.SW.v1.0.G044416, HL.SW.v1.0.G022692, HL.SW.v1.0.G036034, HL.SW.v1.0.G022548, HL.SW.v1.0.G001026, HL.SW.v1.0.G002354,
HL.SW.v1.0.G027731, HL.SW.v1.0.G028570, HL.SW.v1.0.G004289, HL.SW.v1.0.G013643, HL.SW.v1.0.G018793, HL.SW.v1.0.G001526, HL.SW.v1.0.G034195, HL.SW.v1.0.G015331, HL.SW.v1.0.G032970, HL.SW.v1.0.G024607, HL.SW.v1.0.G027621, HL.SW.v1.0.G007027, HL.SW.v1.0.G040009, HL.SW.v1.0.G031851, HL.SW.v1.0.G022117, HL.SW.v1.0.G044639, HL.SW.v1.0.G045980, HL.SW.v1.0.G020965, HL.SW.v1.0.G006361, HL.SW.v1.0.G001444, HL.SW.v1.0.G041232, HL.SW.v1.0.G042263, HL.SW.v1.0.G003168, HL.SW.v1.0.G002514, HL.SW.v1.0.G040563,
HL.SW.v1.0.G015162, HL.SW.v1.0.G020102, HL.SW.v1.0.G000621, HL.SW.v1.0.G002095, HL.SW.v1.0.G016155, HL.SW.v1.0.G017642, HL.SW.v1.0.G018220, HL.SW.v1.0.G028275, HL.SW.v1.0.G009979, HL.SW.v1.0.G031513, HL.SW.v1.0.G017328, HL.SW.v1.0.G015741, HL.SW.v1.0.G006360, HL.SW.v1.0.G029482, HL.SW.v1.0.G008403, HL.SW.v1.0.G002648, HL.SW.v1.0.G041309, HL.SW.v1.0.G000346, HL.SW.v1.0.G008467, HL.SW.v1.0.G026314, HL.SW.v1.0.G034703, HL.SW.v1.0.G042606, HL.SW.v1.0.G029064, HL.SW.v1.0.G018051, HL.SW.v1.0.G029935,
HL.SW.v1.0.G018309, HL.SW.v1.0.G007844, HL.SW.v1.0.G035567, HL.SW.v1.0.G012688, HL.SW.v1.0.G030168, HL.SW.v1.0.G029932, HL.SW.v1.0.G000792, HL.SW.v1.0.G029445, HL.SW.v1.0.G021385, HL.SW.v1.0.G034804, HL.SW.v1.0.G045699, HL.SW.v1.0.G024510, HL.SW.v1.0.G012676, HL.SW.v1.0.G025955, HL.SW.v1.0.G007033, HL.SW.v1.0.G004199, HL.SW.v1.0.G011493, HL.SW.v1.0.G016362, HL.SW.v1.0.G045446, HL.SW.v1.0.G044909, HL.SW.v1.0.G026449, HL.SW.v1.0.G024156, HL.SW.v1.0.G028675, HL.SW.v1.0.G005460, HL.SW.v1.0.G006917,
HL.SW.v1.0.G037961, HL.SW.v1.0.G032192, HL.SW.v1.0.G023715, HL.SW.v1.0.G039874, HL.SW.v1.0.G035153, HL.SW.v1.0.G035433, HL.SW.v1.0.G010011, HL.SW.v1.0.G043661, HL.SW.v1.0.G000178, HL.SW.v1.0.G006778, HL.SW.v1.0.G012175, HL.SW.v1.0.G028587, HL.SW.v1.0.G036028, HL.SW.v1.0.G019442, HL.SW.v1.0.G021846, HL.SW.v1.0.G046176, HL.SW.v1.0.G014191, HL.SW.v1.0.G036328, HL.SW.v1.0.G007015, HL.SW.v1.0.G025885, HL.SW.v1.0.G005919, HL.SW.v1.0.G016157, HL.SW.v1.0.G026379, HL.SW.v1.0.G012213, HL.SW.v1.0.G042261,
HL.SW.v1.0.G034287, HL.SW.v1.0.G023596, HL.SW.v1.0.G003378, HL.SW.v1.0.G020704, HL.SW.v1.0.G013984, HL.SW.v1.0.G033891, HL.SW.v1.0.G020184, HL.SW.v1.0.G010557, HL.SW.v1.0.G022255, HL.SW.v1.0.G024061, HL.SW.v1.0.G012980, HL.SW.v1.0.G021283, HL.SW.v1.0.G046431, HL.SW.v1.0.G038833, HL.SW.v1.0.G001824, HL.SW.v1.0.G042639, HL.SW.v1.0.G020778, HL.SW.v1.0.G034125, HL.SW.v1.0.G001254, HL.SW.v1.0.G032037, HL.SW.v1.0.G007333, HL.SW.v1.0.G030841, HL.SW.v1.0.G015432, HL.SW.v1.0.G033591, HL.SW.v1.0.G039715,
HL.SW.v1.0.G038192, HL.SW.v1.0.G029541, HL.SW.v1.0.G022508, HL.SW.v1.0.G003762, HL.SW.v1.0.G033692, HL.SW.v1.0.G032838, HL.SW.v1.0.G038646, HL.SW.v1.0.G018624, HL.SW.v1.0.G002231, HL.SW.v1.0.G004434, HL.SW.v1.0.G012408, HL.SW.v1.0.G010026, HL.SW.v1.0.G028606, HL.SW.v1.0.G045847, HL.SW.v1.0.G033112, HL.SW.v1.0.G017826, HL.SW.v1.0.G044623, HL.SW.v1.0.G008132, HL.SW.v1.0.G033721, HL.SW.v1.0.G007741, HL.SW.v1.0.G044544, HL.SW.v1.0.G014754, HL.SW.v1.0.G041745, HL.SW.v1.0.G039250, HL.SW.v1.0.G029331,
HL.SW.v1.0.G002866, HL.SW.v1.0.G046031, HL.SW.v1.0.G027975, HL.SW.v1.0.G029080, HL.SW.v1.0.G001175, HL.SW.v1.0.G005970, HL.SW.v1.0.G039343, HL.SW.v1.0.G016080, HL.SW.v1.0.G043414, HL.SW.v1.0.G029745, HL.SW.v1.0.G042833, HL.SW.v1.0.G036789, HL.SW.v1.0.G019755, HL.SW.v1.0.G022571, HL.SW.v1.0.G013798, HL.SW.v1.0.G027165, HL.SW.v1.0.G028880, HL.SW.v1.0.G002337, HL.SW.v1.0.G013889, HL.SW.v1.0.G034995, HL.SW.v1.0.G016071, HL.SW.v1.0.G042238, HL.SW.v1.0.G035829, HL.SW.v1.0.G017558, HL.SW.v1.0.G032422,
HL.SW.v1.0.G007725, HL.SW.v1.0.G030327, HL.SW.v1.0.G016692, HL.SW.v1.0.G046423, HL.SW.v1.0.G020625, HL.SW.v1.0.G022787, HL.SW.v1.0.G017556, HL.SW.v1.0.G029339, HL.SW.v1.0.G025548, HL.SW.v1.0.G042828, HL.SW.v1.0.G037062, HL.SW.v1.0.G014787, HL.SW.v1.0.G037245, HL.SW.v1.0.G034595, HL.SW.v1.0.G023090, HL.SW.v1.0.G043552, HL.SW.v1.0.G027659, HL.SW.v1.0.G032015, HL.SW.v1.0.G019063, HL.SW.v1.0.G039216, HL.SW.v1.0.G042052, HL.SW.v1.0.G036165, HL.SW.v1.0.G015256, HL.SW.v1.0.G032715, HL.SW.v1.0.G003680,
HL.SW.v1.0.G031314, HL.SW.v1.0.G027532, HL.SW.v1.0.G018872, HL.SW.v1.0.G019490, HL.SW.v1.0.G002609, HL.SW.v1.0.G020550, HL.SW.v1.0.G024033, HL.SW.v1.0.G013987, HL.SW.v1.0.G022377, HL.SW.v1.0.G008781, HL.SW.v1.0.G025765, HL.SW.v1.0.G044869, HL.SW.v1.0.G014238, HL.SW.v1.0.G040912, HL.SW.v1.0.G022265, HL.SW.v1.0.G037273, HL.SW.v1.0.G040424, HL.SW.v1.0.G013690, HL.SW.v1.0.G025222, HL.SW.v1.0.G000665, HL.SW.v1.0.G006527, HL.SW.v1.0.G030670, HL.SW.v1.0.G001653, HL.SW.v1.0.G038552, HL.SW.v1.0.G009618,
HL.SW.v1.0.G014588, HL.SW.v1.0.G023625, HL.SW.v1.0.G015032, HL.SW.v1.0.G016432, HL.SW.v1.0.G029411, HL.SW.v1.0.G009887, HL.SW.v1.0.G026575, HL.SW.v1.0.G036703, HL.SW.v1.0.G031186, HL.SW.v1.0.G008944, HL.SW.v1.0.G020070, HL.SW.v1.0.G031484, HL.SW.v1.0.G041323, HL.SW.v1.0.G031725, HL.SW.v1.0.G030725, HL.SW.v1.0.G024678, HL.SW.v1.0.G032466, HL.SW.v1.0.G001090, HL.SW.v1.0.G044379, HL.SW.v1.0.G020446, HL.SW.v1.0.G044361, HL.SW.v1.0.G027627, HL.SW.v1.0.G032118, HL.SW.v1.0.G026024, HL.SW.v1.0.G010936,
HL.SW.v1.0.G002352, HL.SW.v1.0.G032732, HL.SW.v1.0.G046436, HL.SW.v1.0.G016116, HL.SW.v1.0.G001396, HL.SW.v1.0.G033341, HL.SW.v1.0.G017245, HL.SW.v1.0.G000949, HL.SW.v1.0.G000463, HL.SW.v1.0.G010116, HL.SW.v1.0.G039986, HL.SW.v1.0.G040223, HL.SW.v1.0.G005791, HL.SW.v1.0.G041436, HL.SW.v1.0.G013053, HL.SW.v1.0.G030789, HL.SW.v1.0.G029128, HL.SW.v1.0.G039427, HL.SW.v1.0.G009757, HL.SW.v1.0.G026687, HL.SW.v1.0.G043774, HL.SW.v1.0.G007197, HL.SW.v1.0.G041663, HL.SW.v1.0.G007556, HL.SW.v1.0.G030785,
HL.SW.v1.0.G041769, HL.SW.v1.0.G041410, HL.SW.v1.0.G011932, HL.SW.v1.0.G022145, HL.SW.v1.0.G026167, HL.SW.v1.0.G004980, HL.SW.v1.0.G045615, HL.SW.v1.0.G015175, HL.SW.v1.0.G002160, HL.SW.v1.0.G012968, HL.SW.v1.0.G004185, HL.SW.v1.0.G024239, HL.SW.v1.0.G034399, HL.SW.v1.0.G035761, HL.SW.v1.0.G026946, HL.SW.v1.0.G007675, HL.SW.v1.0.G003545, HL.SW.v1.0.G044349, HL.SW.v1.0.G034680, HL.SW.v1.0.G035781, HL.SW.v1.0.G014737, HL.SW.v1.0.G023624, HL.SW.v1.0.G036588, HL.SW.v1.0.G007795, HL.SW.v1.0.G031724,
HL.SW.v1.0.G037641, HL.SW.v1.0.G014491, HL.SW.v1.0.G010739, HL.SW.v1.0.G033973, HL.SW.v1.0.G019109, HL.SW.v1.0.G013404, HL.SW.v1.0.G003772, HL.SW.v1.0.G009559, HL.SW.v1.0.G000516, HL.SW.v1.0.G034919, HL.SW.v1.0.G024456, HL.SW.v1.0.G033955, HL.SW.v1.0.G035192, HL.SW.v1.0.G040433, HL.SW.v1.0.G036164, HL.SW.v1.0.G014310, HL.SW.v1.0.G026969, HL.SW.v1.0.G004879, HL.SW.v1.0.G031605, HL.SW.v1.0.G001386, HL.SW.v1.0.G039077, HL.SW.v1.0.G041287, HL.SW.v1.0.G036575, HL.SW.v1.0.G042674, HL.SW.v1.0.G041182,
HL.SW.v1.0.G012262, HL.SW.v1.0.G022521, HL.SW.v1.0.G038151, HL.SW.v1.0.G043956, HL.SW.v1.0.G045617, HL.SW.v1.0.G036398, HL.SW.v1.0.G029508, HL.SW.v1.0.G045187, HL.SW.v1.0.G028460, HL.SW.v1.0.G003062, HL.SW.v1.0.G037585, HL.SW.v1.0.G015773, HL.SW.v1.0.G003758, HL.SW.v1.0.G024165, HL.SW.v1.0.G038492, HL.SW.v1.0.G013950, HL.SW.v1.0.G037959, HL.SW.v1.0.G044427, HL.SW.v1.0.G014567, HL.SW.v1.0.G015080, HL.SW.v1.0.G007274, HL.SW.v1.0.G000994, HL.SW.v1.0.G039421, HL.SW.v1.0.G015962, HL.SW.v1.0.G007268,
HL.SW.v1.0.G025270, HL.SW.v1.0.G019840, HL.SW.v1.0.G036965, HL.SW.v1.0.G017404, HL.SW.v1.0.G037106, HL.SW.v1.0.G002010, HL.SW.v1.0.G040792, HL.SW.v1.0.G019350, HL.SW.v1.0.G024372, HL.SW.v1.0.G026299, HL.SW.v1.0.G007159, HL.SW.v1.0.G033371, HL.SW.v1.0.G017994, HL.SW.v1.0.G008240, HL.SW.v1.0.G028989, HL.SW.v1.0.G033790, HL.SW.v1.0.G038201, HL.SW.v1.0.G012034, HL.SW.v1.0.G017641, HL.SW.v1.0.G036046, HL.SW.v1.0.G028224, HL.SW.v1.0.G032285, HL.SW.v1.0.G008800, HL.SW.v1.0.G006816, HL.SW.v1.0.G000415,
HL.SW.v1.0.G003407, HL.SW.v1.0.G000559, HL.SW.v1.0.G008866, HL.SW.v1.0.G027295, HL.SW.v1.0.G043957, HL.SW.v1.0.G008892, HL.SW.v1.0.G003952, HL.SW.v1.0.G034075, HL.SW.v1.0.G033770, HL.SW.v1.0.G036695, HL.SW.v1.0.G006234, HL.SW.v1.0.G000261, HL.SW.v1.0.G044051, HL.SW.v1.0.G012702, HL.SW.v1.0.G013270, HL.SW.v1.0.G023186, HL.SW.v1.0.G039936, HL.SW.v1.0.G019784, HL.SW.v1.0.G029910, HL.SW.v1.0.G027106, HL.SW.v1.0.G031224, HL.SW.v1.0.G018797, HL.SW.v1.0.G044029, HL.SW.v1.0.G025671, HL.SW.v1.0.G044149,
HL.SW.v1.0.G044396, HL.SW.v1.0.G020001, HL.SW.v1.0.G012436, HL.SW.v1.0.G025738, HL.SW.v1.0.G015870, HL.SW.v1.0.G036250, HL.SW.v1.0.G041588, HL.SW.v1.0.G045989, HL.SW.v1.0.G001887, HL.SW.v1.0.G033926, HL.SW.v1.0.G002594, HL.SW.v1.0.G019151, HL.SW.v1.0.G043530, HL.SW.v1.0.G034500, HL.SW.v1.0.G004589, HL.SW.v1.0.G033510, HL.SW.v1.0.G024816, HL.SW.v1.0.G011607, HL.SW.v1.0.G025118, HL.SW.v1.0.G040074, HL.SW.v1.0.G010379, HL.SW.v1.0.G029578, HL.SW.v1.0.G029718, HL.SW.v1.0.G029127, HL.SW.v1.0.G034363,
HL.SW.v1.0.G037980, HL.SW.v1.0.G030621, HL.SW.v1.0.G006160, HL.SW.v1.0.G031650, HL.SW.v1.0.G003651, HL.SW.v1.0.G043314, HL.SW.v1.0.G027642, HL.SW.v1.0.G044980, HL.SW.v1.0.G043111, HL.SW.v1.0.G005805, HL.SW.v1.0.G020253, HL.SW.v1.0.G038420, HL.SW.v1.0.G031774, HL.SW.v1.0.G018395, HL.SW.v1.0.G046405, HL.SW.v1.0.G025149, HL.SW.v1.0.G000084, HL.SW.v1.0.G045385, HL.SW.v1.0.G029306, HL.SW.v1.0.G002199, HL.SW.v1.0.G041063, HL.SW.v1.0.G040378, HL.SW.v1.0.G017835, HL.SW.v1.0.G033375, HL.SW.v1.0.G041755,
HL.SW.v1.0.G008852, HL.SW.v1.0.G014323, HL.SW.v1.0.G036387, HL.SW.v1.0.G004871, HL.SW.v1.0.G008512, HL.SW.v1.0.G045344, HL.SW.v1.0.G038503, HL.SW.v1.0.G026992, HL.SW.v1.0.G022602, HL.SW.v1.0.G020657, HL.SW.v1.0.G026611, HL.SW.v1.0.G022657, HL.SW.v1.0.G007466, HL.SW.v1.0.G033992, HL.SW.v1.0.G031333, HL.SW.v1.0.G034268, HL.SW.v1.0.G037399, HL.SW.v1.0.G034283, HL.SW.v1.0.G009224, HL.SW.v1.0.G029888, HL.SW.v1.0.G006814, HL.SW.v1.0.G005382, HL.SW.v1.0.G008583, HL.SW.v1.0.G037027, HL.SW.v1.0.G006847,
HL.SW.v1.0.G007384, HL.SW.v1.0.G026371, HL.SW.v1.0.G010018, HL.SW.v1.0.G033506, HL.SW.v1.0.G009890, HL.SW.v1.0.G023941, HL.SW.v1.0.G014899, HL.SW.v1.0.G038537, HL.SW.v1.0.G018112, HL.SW.v1.0.G020374, HL.SW.v1.0.G007570, HL.SW.v1.0.G038841, HL.SW.v1.0.G027905, HL.SW.v1.0.G004032, HL.SW.v1.0.G017978, HL.SW.v1.0.G046401, HL.SW.v1.0.G004011, HL.SW.v1.0.G007939, HL.SW.v1.0.G036380, HL.SW.v1.0.G006386, HL.SW.v1.0.G004558, HL.SW.v1.0.G009731, HL.SW.v1.0.G021367, HL.SW.v1.0.G029089, HL.SW.v1.0.G023030,
HL.SW.v1.0.G038349, HL.SW.v1.0.G040580, HL.SW.v1.0.G000625, HL.SW.v1.0.G001518, HL.SW.v1.0.G019662, HL.SW.v1.0.G040569, HL.SW.v1.0.G011081, HL.SW.v1.0.G011457, HL.SW.v1.0.G002147, HL.SW.v1.0.G018543, HL.SW.v1.0.G021202, HL.SW.v1.0.G013652, HL.SW.v1.0.G029961, HL.SW.v1.0.G029949, HL.SW.v1.0.G022505, HL.SW.v1.0.G023098, HL.SW.v1.0.G014257, HL.SW.v1.0.G034176, HL.SW.v1.0.G010902, HL.SW.v1.0.G041708, HL.SW.v1.0.G029624, HL.SW.v1.0.G033536, HL.SW.v1.0.G011967, HL.SW.v1.0.G029009, HL.SW.v1.0.G029809,
HL.SW.v1.0.G021773, HL.SW.v1.0.G024160, HL.SW.v1.0.G024690, HL.SW.v1.0.G010152, HL.SW.v1.0.G023159, HL.SW.v1.0.G031012, HL.SW.v1.0.G014355, HL.SW.v1.0.G016379, HL.SW.v1.0.G042550, HL.SW.v1.0.G001645, HL.SW.v1.0.G013796, HL.SW.v1.0.G013208, HL.SW.v1.0.G023745, HL.SW.v1.0.G025238, HL.SW.v1.0.G002947, HL.SW.v1.0.G023222, HL.SW.v1.0.G024027, HL.SW.v1.0.G033831, HL.SW.v1.0.G000914, HL.SW.v1.0.G039044, HL.SW.v1.0.G001767, HL.SW.v1.0.G042442, HL.SW.v1.0.G018433, HL.SW.v1.0.G029239, HL.SW.v1.0.G004511,
HL.SW.v1.0.G029163, HL.SW.v1.0.G028351, HL.SW.v1.0.G018983, HL.SW.v1.0.G011165, HL.SW.v1.0.G044897, HL.SW.v1.0.G018917, HL.SW.v1.0.G039754, HL.SW.v1.0.G006128, HL.SW.v1.0.G008324, HL.SW.v1.0.G008438, HL.SW.v1.0.G041946, HL.SW.v1.0.G013940, HL.SW.v1.0.G030152, HL.SW.v1.0.G015337, HL.SW.v1.0.G035532, HL.SW.v1.0.G000678, HL.SW.v1.0.G026416, HL.SW.v1.0.G004278, HL.SW.v1.0.G045398, HL.SW.v1.0.G006631, HL.SW.v1.0.G005742, HL.SW.v1.0.G015003, HL.SW.v1.0.G011453, HL.SW.v1.0.G003304, HL.SW.v1.0.G036144,
HL.SW.v1.0.G027392, HL.SW.v1.0.G002827, HL.SW.v1.0.G026130, HL.SW.v1.0.G023042, HL.SW.v1.0.G000062, HL.SW.v1.0.G008196, HL.SW.v1.0.G020216, HL.SW.v1.0.G003720, HL.SW.v1.0.G026597, HL.SW.v1.0.G015533, HL.SW.v1.0.G009511, HL.SW.v1.0.G024064, HL.SW.v1.0.G014464, HL.SW.v1.0.G007285, HL.SW.v1.0.G013254, HL.SW.v1.0.G024634, HL.SW.v1.0.G029238, HL.SW.v1.0.G041691, HL.SW.v1.0.G040393, HL.SW.v1.0.G003533, HL.SW.v1.0.G034128, HL.SW.v1.0.G023454, HL.SW.v1.0.G030443, HL.SW.v1.0.G036589, HL.SW.v1.0.G042614,
HL.SW.v1.0.G041863, HL.SW.v1.0.G017023, HL.SW.v1.0.G012639, HL.SW.v1.0.G033717, HL.SW.v1.0.G030352, HL.SW.v1.0.G046396, HL.SW.v1.0.G042128, HL.SW.v1.0.G027619, HL.SW.v1.0.G008194, HL.SW.v1.0.G030399, HL.SW.v1.0.G016548, HL.SW.v1.0.G009067, HL.SW.v1.0.G017929, HL.SW.v1.0.G011874, HL.SW.v1.0.G018065, HL.SW.v1.0.G013410, HL.SW.v1.0.G035248, HL.SW.v1.0.G044430, HL.SW.v1.0.G040715, HL.SW.v1.0.G044277, HL.SW.v1.0.G045079, HL.SW.v1.0.G002104, HL.SW.v1.0.G014352, HL.SW.v1.0.G026385, HL.SW.v1.0.G004017,
HL.SW.v1.0.G003743, HL.SW.v1.0.G027602, HL.SW.v1.0.G035385, HL.SW.v1.0.G004979, HL.SW.v1.0.G043165, HL.SW.v1.0.G015062, HL.SW.v1.0.G000075, HL.SW.v1.0.G034719, HL.SW.v1.0.G019220, HL.SW.v1.0.G045828, HL.SW.v1.0.G043384, HL.SW.v1.0.G039023, HL.SW.v1.0.G043743, HL.SW.v1.0.G018078, HL.SW.v1.0.G038633, HL.SW.v1.0.G045085, HL.SW.v1.0.G042073, HL.SW.v1.0.G038772, HL.SW.v1.0.G035762, HL.SW.v1.0.G039734, HL.SW.v1.0.G030829, HL.SW.v1.0.G014064, HL.SW.v1.0.G045722, HL.SW.v1.0.G014278, HL.SW.v1.0.G023309,
HL.SW.v1.0.G012562, HL.SW.v1.0.G008719, HL.SW.v1.0.G029088, HL.SW.v1.0.G028497, HL.SW.v1.0.G039821, HL.SW.v1.0.G036765, HL.SW.v1.0.G021459, HL.SW.v1.0.G043568, HL.SW.v1.0.G010854, HL.SW.v1.0.G045919, HL.SW.v1.0.G023873, HL.SW.v1.0.G010464, HL.SW.v1.0.G034391, HL.SW.v1.0.G029614, HL.SW.v1.0.G036112, HL.SW.v1.0.G002826, HL.SW.v1.0.G008801, HL.SW.v1.0.G007254, HL.SW.v1.0.G012846, HL.SW.v1.0.G001875, HL.SW.v1.0.G029964, HL.SW.v1.0.G041000, HL.SW.v1.0.G042216, HL.SW.v1.0.G006766, HL.SW.v1.0.G013125,
HL.SW.v1.0.G009501, HL.SW.v1.0.G032196, HL.SW.v1.0.G020052, HL.SW.v1.0.G033326, HL.SW.v1.0.G012084, HL.SW.v1.0.G030561, HL.SW.v1.0.G030890, HL.SW.v1.0.G037017, HL.SW.v1.0.G031473, HL.SW.v1.0.G017925, HL.SW.v1.0.G008690, HL.SW.v1.0.G007317, HL.SW.v1.0.G041404, HL.SW.v1.0.G020863, HL.SW.v1.0.G035312, HL.SW.v1.0.G013095, HL.SW.v1.0.G045622, HL.SW.v1.0.G003860, HL.SW.v1.0.G000795, HL.SW.v1.0.G042024, HL.SW.v1.0.G032808, HL.SW.v1.0.G031233, HL.SW.v1.0.G016876, HL.SW.v1.0.G035075, HL.SW.v1.0.G043103,
HL.SW.v1.0.G028782, HL.SW.v1.0.G028165, HL.SW.v1.0.G045692, HL.SW.v1.0.G023414, HL.SW.v1.0.G009448, HL.SW.v1.0.G007564, HL.SW.v1.0.G040592, HL.SW.v1.0.G004885, HL.SW.v1.0.G022010, HL.SW.v1.0.G021284, HL.SW.v1.0.G039273, HL.SW.v1.0.G001939, HL.SW.v1.0.G012398, HL.SW.v1.0.G031223, HL.SW.v1.0.G035012, HL.SW.v1.0.G037306, HL.SW.v1.0.G038232, HL.SW.v1.0.G026262, HL.SW.v1.0.G019978, HL.SW.v1.0.G022210, HL.SW.v1.0.G042766, HL.SW.v1.0.G029378, HL.SW.v1.0.G016057, HL.SW.v1.0.G044907, HL.SW.v1.0.G010058,
HL.SW.v1.0.G019700, HL.SW.v1.0.G001769, HL.SW.v1.0.G004328, HL.SW.v1.0.G044665, HL.SW.v1.0.G012148, HL.SW.v1.0.G015247, HL.SW.v1.0.G039555, HL.SW.v1.0.G006884, HL.SW.v1.0.G009450, HL.SW.v1.0.G040949, HL.SW.v1.0.G026981, HL.SW.v1.0.G041827, HL.SW.v1.0.G031994, HL.SW.v1.0.G045491, HL.SW.v1.0.G031270, HL.SW.v1.0.G004359, HL.SW.v1.0.G022794, HL.SW.v1.0.G003724, HL.SW.v1.0.G009063, HL.SW.v1.0.G033340, HL.SW.v1.0.G040002, HL.SW.v1.0.G004828, HL.SW.v1.0.G029249, HL.SW.v1.0.G030999, HL.SW.v1.0.G008573,
HL.SW.v1.0.G006421, HL.SW.v1.0.G006020, HL.SW.v1.0.G018508, HL.SW.v1.0.G032893, HL.SW.v1.0.G023119, HL.SW.v1.0.G001758, HL.SW.v1.0.G029774, HL.SW.v1.0.G044339, HL.SW.v1.0.G008222, HL.SW.v1.0.G028126, HL.SW.v1.0.G004463, HL.SW.v1.0.G029635, HL.SW.v1.0.G045036, HL.SW.v1.0.G008839, HL.SW.v1.0.G029999, HL.SW.v1.0.G004741, HL.SW.v1.0.G035557, HL.SW.v1.0.G046000, HL.SW.v1.0.G006799, HL.SW.v1.0.G027258, HL.SW.v1.0.G003386, HL.SW.v1.0.G038000, HL.SW.v1.0.G019533, HL.SW.v1.0.G016997, HL.SW.v1.0.G025026,
HL.SW.v1.0.G015845, HL.SW.v1.0.G016153, HL.SW.v1.0.G035974, HL.SW.v1.0.G011061, HL.SW.v1.0.G014372, HL.SW.v1.0.G023323, HL.SW.v1.0.G043339, HL.SW.v1.0.G034570, HL.SW.v1.0.G007165, HL.SW.v1.0.G025446, HL.SW.v1.0.G040763, HL.SW.v1.0.G044100, HL.SW.v1.0.G005587, HL.SW.v1.0.G034687, HL.SW.v1.0.G017137, HL.SW.v1.0.G039721, HL.SW.v1.0.G019926, HL.SW.v1.0.G016410, HL.SW.v1.0.G017133, HL.SW.v1.0.G031536, HL.SW.v1.0.G036136, HL.SW.v1.0.G037300, HL.SW.v1.0.G046077, HL.SW.v1.0.G041045, HL.SW.v1.0.G021703,
HL.SW.v1.0.G038395, HL.SW.v1.0.G013978, HL.SW.v1.0.G028753, HL.SW.v1.0.G029438, HL.SW.v1.0.G032212, HL.SW.v1.0.G019186, HL.SW.v1.0.G038555, HL.SW.v1.0.G035462, HL.SW.v1.0.G022761, HL.SW.v1.0.G042731, HL.SW.v1.0.G011428, HL.SW.v1.0.G005966, HL.SW.v1.0.G044196, HL.SW.v1.0.G007371, HL.SW.v1.0.G037772, HL.SW.v1.0.G025252, HL.SW.v1.0.G040456, HL.SW.v1.0.G034381, HL.SW.v1.0.G014505, HL.SW.v1.0.G030016, HL.SW.v1.0.G043993, HL.SW.v1.0.G022807, HL.SW.v1.0.G030281, HL.SW.v1.0.G043354, HL.SW.v1.0.G008616,
HL.SW.v1.0.G014718, HL.SW.v1.0.G000822, HL.SW.v1.0.G013892, HL.SW.v1.0.G010597, HL.SW.v1.0.G020474, HL.SW.v1.0.G025583, HL.SW.v1.0.G026453, HL.SW.v1.0.G034455, HL.SW.v1.0.G021028, HL.SW.v1.0.G036975, HL.SW.v1.0.G032685, HL.SW.v1.0.G045575, HL.SW.v1.0.G025768, HL.SW.v1.0.G036111, HL.SW.v1.0.G008465, HL.SW.v1.0.G044622, HL.SW.v1.0.G003728, HL.SW.v1.0.G032658, HL.SW.v1.0.G001631, HL.SW.v1.0.G040130, HL.SW.v1.0.G042652, HL.SW.v1.0.G010222, HL.SW.v1.0.G018223, HL.SW.v1.0.G027276, HL.SW.v1.0.G032034,
HL.SW.v1.0.G024399, HL.SW.v1.0.G038348, HL.SW.v1.0.G004810, HL.SW.v1.0.G016394, HL.SW.v1.0.G029543, HL.SW.v1.0.G002485, HL.SW.v1.0.G000931, HL.SW.v1.0.G002247, HL.SW.v1.0.G003236, HL.SW.v1.0.G042205, HL.SW.v1.0.G046216, HL.SW.v1.0.G019261, HL.SW.v1.0.G017660, HL.SW.v1.0.G003196, HL.SW.v1.0.G014545, HL.SW.v1.0.G040573, HL.SW.v1.0.G028635, HL.SW.v1.0.G041884, HL.SW.v1.0.G046482, HL.SW.v1.0.G000586, HL.SW.v1.0.G045606, HL.SW.v1.0.G044117, HL.SW.v1.0.G028985, HL.SW.v1.0.G023216, HL.SW.v1.0.G003121,
HL.SW.v1.0.G031276, HL.SW.v1.0.G001523, HL.SW.v1.0.G007740, HL.SW.v1.0.G014420, HL.SW.v1.0.G034714, HL.SW.v1.0.G038049, HL.SW.v1.0.G001039, HL.SW.v1.0.G043241, HL.SW.v1.0.G029797, HL.SW.v1.0.G023917, HL.SW.v1.0.G007378, HL.SW.v1.0.G011770, HL.SW.v1.0.G026537, HL.SW.v1.0.G008445, HL.SW.v1.0.G028060, HL.SW.v1.0.G040601, HL.SW.v1.0.G030527, HL.SW.v1.0.G009457, HL.SW.v1.0.G020717, HL.SW.v1.0.G022116, HL.SW.v1.0.G042915, HL.SW.v1.0.G009248, HL.SW.v1.0.G032449, HL.SW.v1.0.G028756, HL.SW.v1.0.G011049,
HL.SW.v1.0.G005681, HL.SW.v1.0.G009361, HL.SW.v1.0.G038709, HL.SW.v1.0.G030764, HL.SW.v1.0.G037241, HL.SW.v1.0.G012222, HL.SW.v1.0.G026311, HL.SW.v1.0.G028764, HL.SW.v1.0.G029855, HL.SW.v1.0.G013965, HL.SW.v1.0.G021461, HL.SW.v1.0.G037336, HL.SW.v1.0.G028859, HL.SW.v1.0.G005049, HL.SW.v1.0.G020221, HL.SW.v1.0.G032931, HL.SW.v1.0.G028732, HL.SW.v1.0.G006408, HL.SW.v1.0.G038844, HL.SW.v1.0.G009455, HL.SW.v1.0.G025146, HL.SW.v1.0.G043411, HL.SW.v1.0.G043750, HL.SW.v1.0.G028042, HL.SW.v1.0.G035548,
HL.SW.v1.0.G032419, HL.SW.v1.0.G000351, HL.SW.v1.0.G040016, HL.SW.v1.0.G039202, HL.SW.v1.0.G015681, HL.SW.v1.0.G004957, HL.SW.v1.0.G045255, HL.SW.v1.0.G008274, HL.SW.v1.0.G021696, HL.SW.v1.0.G000860, HL.SW.v1.0.G009304, HL.SW.v1.0.G016614, HL.SW.v1.0.G045793, HL.SW.v1.0.G027234, HL.SW.v1.0.G013815, HL.SW.v1.0.G022085, HL.SW.v1.0.G034227, HL.SW.v1.0.G009157, HL.SW.v1.0.G022342, HL.SW.v1.0.G038918, HL.SW.v1.0.G020828, HL.SW.v1.0.G001716, HL.SW.v1.0.G026176, HL.SW.v1.0.G005185, HL.SW.v1.0.G006654,
HL.SW.v1.0.G018979, HL.SW.v1.0.G025874, HL.SW.v1.0.G004654, HL.SW.v1.0.G010486, HL.SW.v1.0.G030149, HL.SW.v1.0.G038845, HL.SW.v1.0.G034207, HL.SW.v1.0.G022395, HL.SW.v1.0.G028468, HL.SW.v1.0.G046066, HL.SW.v1.0.G030584, HL.SW.v1.0.G005244, HL.SW.v1.0.G033821, HL.SW.v1.0.G009969, HL.SW.v1.0.G030238, HL.SW.v1.0.G046132, HL.SW.v1.0.G027503, HL.SW.v1.0.G023471, HL.SW.v1.0.G012246, HL.SW.v1.0.G038324, HL.SW.v1.0.G010311, HL.SW.v1.0.G023894, HL.SW.v1.0.G003767, HL.SW.v1.0.G002379, HL.SW.v1.0.G026590,
HL.SW.v1.0.G044893, HL.SW.v1.0.G007065, HL.SW.v1.0.G011225, HL.SW.v1.0.G044097, HL.SW.v1.0.G025712, HL.SW.v1.0.G038544, HL.SW.v1.0.G011560, HL.SW.v1.0.G033797, HL.SW.v1.0.G027507, HL.SW.v1.0.G028595, HL.SW.v1.0.G002737, HL.SW.v1.0.G045549, HL.SW.v1.0.G020375, HL.SW.v1.0.G007363, HL.SW.v1.0.G041988, HL.SW.v1.0.G014331, HL.SW.v1.0.G024890, HL.SW.v1.0.G044333, HL.SW.v1.0.G019728, HL.SW.v1.0.G031697, HL.SW.v1.0.G034684, HL.SW.v1.0.G023736, HL.SW.v1.0.G041621, HL.SW.v1.0.G029982, HL.SW.v1.0.G021619,
HL.SW.v1.0.G037096, HL.SW.v1.0.G015805, HL.SW.v1.0.G006388, HL.SW.v1.0.G014295, HL.SW.v1.0.G003444, HL.SW.v1.0.G031148, HL.SW.v1.0.G026915, HL.SW.v1.0.G024963, HL.SW.v1.0.G039912, HL.SW.v1.0.G046102, HL.SW.v1.0.G008759, HL.SW.v1.0.G010595, HL.SW.v1.0.G016132, HL.SW.v1.0.G033841, HL.SW.v1.0.G013905, HL.SW.v1.0.G021395, HL.SW.v1.0.G029806, HL.SW.v1.0.G021116, HL.SW.v1.0.G010019, HL.SW.v1.0.G036562, HL.SW.v1.0.G018280, HL.SW.v1.0.G044202, HL.SW.v1.0.G040296, HL.SW.v1.0.G038361, HL.SW.v1.0.G006134,
HL.SW.v1.0.G028241, HL.SW.v1.0.G043869, HL.SW.v1.0.G013210, HL.SW.v1.0.G009603, HL.SW.v1.0.G013325, HL.SW.v1.0.G028404, HL.SW.v1.0.G042758, HL.SW.v1.0.G042082, HL.SW.v1.0.G020853, HL.SW.v1.0.G028092, HL.SW.v1.0.G025447, HL.SW.v1.0.G011554, HL.SW.v1.0.G011452, HL.SW.v1.0.G022344, HL.SW.v1.0.G007288, HL.SW.v1.0.G005465, HL.SW.v1.0.G037124, HL.SW.v1.0.G013926, HL.SW.v1.0.G015633, HL.SW.v1.0.G020231, HL.SW.v1.0.G024424, HL.SW.v1.0.G030091, HL.SW.v1.0.G040713, HL.SW.v1.0.G010653, HL.SW.v1.0.G026076,
HL.SW.v1.0.G028225, HL.SW.v1.0.G012335, HL.SW.v1.0.G018055, HL.SW.v1.0.G008708, HL.SW.v1.0.G000754, HL.SW.v1.0.G012537, HL.SW.v1.0.G020319, HL.SW.v1.0.G011437, HL.SW.v1.0.G013130, HL.SW.v1.0.G036395, HL.SW.v1.0.G012087, HL.SW.v1.0.G032055, HL.SW.v1.0.G024476, HL.SW.v1.0.G042778, HL.SW.v1.0.G012795, HL.SW.v1.0.G016645, HL.SW.v1.0.G031243, HL.SW.v1.0.G026209, HL.SW.v1.0.G038914, HL.SW.v1.0.G037216, HL.SW.v1.0.G022838, HL.SW.v1.0.G018425, HL.SW.v1.0.G022588, HL.SW.v1.0.G034097, HL.SW.v1.0.G036541,
HL.SW.v1.0.G003590, HL.SW.v1.0.G042526, HL.SW.v1.0.G004364, HL.SW.v1.0.G012648, HL.SW.v1.0.G033716, HL.SW.v1.0.G027736, HL.SW.v1.0.G041351, HL.SW.v1.0.G001841, HL.SW.v1.0.G036473, HL.SW.v1.0.G013387, HL.SW.v1.0.G008529, HL.SW.v1.0.G004834, HL.SW.v1.0.G026564, HL.SW.v1.0.G039184, HL.SW.v1.0.G005848, HL.SW.v1.0.G014636, HL.SW.v1.0.G027722, HL.SW.v1.0.G034579, HL.SW.v1.0.G020215, HL.SW.v1.0.G039648, HL.SW.v1.0.G042611, HL.SW.v1.0.G034178, HL.SW.v1.0.G013617, HL.SW.v1.0.G008998, HL.SW.v1.0.G006073,
HL.SW.v1.0.G005599, HL.SW.v1.0.G000288, HL.SW.v1.0.G041990, HL.SW.v1.0.G003890, HL.SW.v1.0.G026396, HL.SW.v1.0.G042320, HL.SW.v1.0.G044957, HL.SW.v1.0.G024086, HL.SW.v1.0.G030207, HL.SW.v1.0.G010036, HL.SW.v1.0.G031796, HL.SW.v1.0.G006590, HL.SW.v1.0.G033509, HL.SW.v1.0.G014495, HL.SW.v1.0.G010276, HL.SW.v1.0.G010785, HL.SW.v1.0.G043374, HL.SW.v1.0.G002185, HL.SW.v1.0.G014303, HL.SW.v1.0.G013946, HL.SW.v1.0.G038683, HL.SW.v1.0.G032812, HL.SW.v1.0.G002618, HL.SW.v1.0.G037047, HL.SW.v1.0.G031915,
HL.SW.v1.0.G008872, HL.SW.v1.0.G038358, HL.SW.v1.0.G010329, HL.SW.v1.0.G046622, HL.SW.v1.0.G023865, HL.SW.v1.0.G023299, HL.SW.v1.0.G039152, HL.SW.v1.0.G005480, HL.SW.v1.0.G008613, HL.SW.v1.0.G016260, HL.SW.v1.0.G000061, HL.SW.v1.0.G027599, HL.SW.v1.0.G026629, HL.SW.v1.0.G014346, HL.SW.v1.0.G014472, HL.SW.v1.0.G010593, HL.SW.v1.0.G035112, HL.SW.v1.0.G006680, HL.SW.v1.0.G024484, HL.SW.v1.0.G013226, HL.SW.v1.0.G004244, HL.SW.v1.0.G004217, HL.SW.v1.0.G044206, HL.SW.v1.0.G041340, HL.SW.v1.0.G031144,
HL.SW.v1.0.G034732, HL.SW.v1.0.G037780, HL.SW.v1.0.G046263, HL.SW.v1.0.G000176, HL.SW.v1.0.G042534, HL.SW.v1.0.G019639, HL.SW.v1.0.G008130, HL.SW.v1.0.G038568, HL.SW.v1.0.G002388, HL.SW.v1.0.G010291, HL.SW.v1.0.G042917, HL.SW.v1.0.G038765, HL.SW.v1.0.G028381, HL.SW.v1.0.G004740, HL.SW.v1.0.G020601, HL.SW.v1.0.G020802, HL.SW.v1.0.G017832, HL.SW.v1.0.G009613, HL.SW.v1.0.G032852, HL.SW.v1.0.G036220, HL.SW.v1.0.G003693, HL.SW.v1.0.G041754, HL.SW.v1.0.G013648, HL.SW.v1.0.G041324, HL.SW.v1.0.G021341
